Organism: Mus musculus
Source: Rat Genome Database disease ontology annotations
Evidence codes: ISO sequence orthology

Genes annotated directly (2):
- Pstpip1 (proline-serine-threonine phosphatase-interacting protein 1): ISO from ClinVar PMID:28492532
- Scn11a (sodium channel, voltage-gated, type XI, alpha): ISO from ClinVar

Further genes annotated to more specific terms (1):
Prg4

Disease: neurogenic arthropathy
Chronic progressive degeneration of the stress-bearing portion of a joint, with bizarre hypertrophic changes at the periphery. It is probably a complication of a variety of neurologic disorders, particularly TABES DORSALIS, involving loss of sensation, which leads to relaxation of supporting structures and chronic instability of the joint. (Dorland, 27th ed)
Identifier: DOID:14286
Synonyms: arthropathy associated with neurological disorder; Charcot's arthropathy; Charcot's Joint; Charcot Joint; Neurogenic Arthropathies; Neuropathic arthropathy
Parent terms: is a arthropathy
Child terms with annotated genes: camptodactyly-arthropathy-coxa vara-pericarditis syndrome (1)
